A KEGG organism pathway
Organism: Syntrophus aciditrophicus (Prokaryotes > Bacteria > Thermodesulfobacteriota > Syntrophus)
Genes are placed on KEGG's reference pathway by orthology. The organism may not use every step.

[Reaction sequence 1 (genes listed for only part of it)]
1. 3-Phospho-D-glycerate => 3-Phosphonooxypyruvate. 3-Phospho-D-glycerate + NAD+ <=> 3-Phosphonooxypyruvate + NADH + H+ (R01513, EC 1.1.1.95). Catalysed by D-3-phosphoglycerate dehydrogenase / 2-oxoglutarate reductase: SYN_00123.
2. 3-Phosphonooxypyruvate => O-Phospho-L-serine. O-Phospho-L-serine + 2-Oxoglutarate <=> 3-Phosphonooxypyruvate + L-Glutamate (R04173, EC 2.6.1.52). Catalysed by phosphoserine aminotransferase: SYN_00124.
3. O-Phospho-L-serine => L-Serine. Reaction R00582. No gene is listed for this step.

[Reaction sequence 2 (genes listed for only part of it)]
1. Formaldehyde => Glycerone. Reaction R01440. No gene is listed for this step.
2. Glycerone => Glycerone phosphate. Reaction R01011. No gene is listed for this step.
3. Glycerone phosphate <=> D-Fructose 1,6-bisphosphate. D-Fructose 1,6-bisphosphate <=> Glycerone phosphate + D-Glyceraldehyde 3-phosphate (R01068, EC 4.1.2.13). Catalysed by fructose 1,6-bisphosphate aldolase/phosphatase: SYN_02232; fructose-bisphosphate aldolase, class II: SYN_00557, SYN_02954.
4. D-Fructose 1,6-bisphosphate => D-Fructose 6-phosphate. D-Fructose 1,6-bisphosphate + H2O <=> D-Fructose 6-phosphate + Orthophosphate (R00762, EC 3.1.3.11). Catalysed by fructose 1,6-bisphosphate aldolase/phosphatase: SYN_02232; fructose-1,6-bisphosphatase I: SYN_01924.

[Further reactions]
  Glycine => L-Serine. 5,10-Methylenetetrahydrofolate + Glycine + H2O <=> Tetrahydrofolate + L-Serine (R00945, EC 2.1.2.1). Catalysed by glycine hydroxymethyltransferase: SYN_02367.
  D-Glycerate => 2-Phospho-D-glycerate. D-Glycerate + ATP <=> 2-Phospho-D-glycerate + ADP (R08572, EC 2.7.1.165). Catalysed by glycerate 2-kinase: SYN_00869.
  2-Phospho-D-glycerate <=> Phosphoenolpyruvate. 2-Phospho-D-glycerate <=> Phosphoenolpyruvate + H2O (R00658, EC 4.2.1.11). Catalysed by enolase 1/2/3: SYN_01733.
  CO2 => Formylmethanofuran. Formylmethanofuran + 2 Oxidized ferredoxin + H2O <=> Methanofuran + 2 Reduced ferredoxin + CO2 + 2 H+ (R03015, EC 1.2.7.12). Catalysed by formylmethanofuran dehydrogenase subunit E: SYN_00638, SYN_03842.
  Coenzyme M 7-mercaptoheptanoylthreonine-phosphate heterodisulfide => Coenzyme B + Coenzyme M. Coenzyme B + Coenzyme M + 2 Oxidized ferredoxin <=> Coenzyme M 7-mercaptoheptanoylthreonine-phosphate heterodisulfide + 2 Reduced ferredoxin + 2 H+ (R11931, EC 1.8.7.3). Catalysed by heterodisulfide reductase subunit A2: SYN_00257, SYN_00626, SYN_01645, SYN_02423, SYN_03215.
  Coenzyme M 7-mercaptoheptanoylthreonine-phosphate heterodisulfide => Coenzyme B + Coenzyme M. Coenzyme B + Coenzyme M + 2 Coenzyme F420 + 2 Reduced ferredoxin + 2 H+ <=> Coenzyme M 7-mercaptoheptanoylthreonine-phosphate heterodisulfide + 2 Reduced coenzyme F420 + 2 Oxidized ferredoxin (R11928, EC 1.8.98.4). Catalysed by heterodisulfide reductase subunit A2: SYN_00257, SYN_00626, SYN_01645, SYN_02423, SYN_03215.
  Coenzyme M 7-mercaptoheptanoylthreonine-phosphate heterodisulfide => Coenzyme B + Coenzyme M. Coenzyme B + Coenzyme M + 2 Reduced ferredoxin + 2 H+ <=> Coenzyme M 7-mercaptoheptanoylthreonine-phosphate heterodisulfide + 2 Oxidized ferredoxin + 2 Hydrogen (R11943, EC 1.8.98.5). Catalysed by heterodisulfide reductase subunit A2: SYN_00257, SYN_00626, SYN_01645, SYN_02423, SYN_03215; F420-non-reducing hydrogenase iron-sulfur subunit: SYN_00256, SYN_00625, SYN_01646, SYN_02424, SYN_03216.
  Coenzyme M 7-mercaptoheptanoylthreonine-phosphate heterodisulfide => Coenzyme B + Coenzyme M. Coenzyme B + Coenzyme M + 2 Reduced ferredoxin + 2 CO2 + 2 H+ <=> Coenzyme M 7-mercaptoheptanoylthreonine-phosphate heterodisulfide + 2 Oxidized ferredoxin + 2 Formate (R11944, EC 1.8.98.6). Catalysed by heterodisulfide reductase subunit A2: SYN_00257, SYN_00626, SYN_01645, SYN_02423, SYN_03215; F420-non-reducing hydrogenase iron-sulfur subunit: SYN_00256, SYN_00625, SYN_01646, SYN_02424, SYN_03216.
  Acetate <=> Acetyl-CoA. ATP + Acetate + CoA <=> AMP + Diphosphate + Acetyl-CoA (R00235, EC 6.2.1.1). Catalysed by acetyl-CoA synthetase: SYN_01223, SYN_02635.
  D-Fructose 6-phosphate => D-Fructose 1,6-bisphosphate. ATP + D-Fructose 6-phosphate <=> ADP + D-Fructose 1,6-bisphosphate (R00756, EC 2.7.1.11). Catalysed by 6-phosphofructokinase 1: SYN_00887, SYN_02953; ATP-dependent phosphofructokinase / diphosphate-dependent phosphofructokinase: SYN_00886.
  L-Serine => 5,10-Methylenetetrahydromethanopterin. L-Serine + 5,6,7,8-Tetrahydromethanopterin <=> 5,10-Methylenetetrahydromethanopterin + Glycine + H2O (R09099, EC 2.1.2.1). Catalysed by glycine hydroxymethyltransferase: SYN_02367.
  2-Phospho-D-glycerate <=> 3-Phospho-D-glycerate (R01518, EC 5.4.2.12). Catalysed by 2,3-bisphosphoglycerate-independent phosphoglycerate mutase: SYN_01002; 2,3-bisphosphoglycerate-independent phosphoglycerate mutase: SYN_00621, SYN_00891, SYN_02641.
  Formate => CO2. Formate + NAD+ <=> H+ + CO2 + NADH (R00519, EC 1.17.1.9). Catalysed by formate dehydrogenase major subunit: SYN_00602, SYN_00603, SYN_00629, SYN_00634, SYN_00635, SYN_02138; formate dehydrogenase iron-sulfur subunit: SYN_00604, SYN_00633; formate dehydrogenase subunit gamma: SYN_00605, SYN_00632.
  Formylmethanofuran => Formate. Formylmethanofuran + H2O <=> Formate + Methanofuran (R08060, EC 1.2.7.12). Catalysed by formylmethanofuran dehydrogenase subunit E: SYN_00638, SYN_03842.
  Acetyl-CoA => Pyruvate. 2 Reduced ferredoxin + Acetyl-CoA + CO2 + 2 H+ <=> 2 Oxidized ferredoxin + Pyruvate + CoA (R01196, EC 1.2.7.1). Catalysed by pyruvate ferredoxin oxidoreductase alpha subunit: SYN_00155, SYN_00692; pyruvate ferredoxin oxidoreductase beta subunit: SYN_00154, SYN_00691; pyruvate ferredoxin oxidoreductase delta subunit: SYN_00156, SYN_00694; pyruvate ferredoxin oxidoreductase gamma subunit: SYN_00157, SYN_00693.
  Pyruvate => Phosphoenolpyruvate. ATP + Pyruvate + H2O <=> AMP + Phosphoenolpyruvate + Orthophosphate (R00199, EC 2.7.9.2). Catalysed by pyruvate, water dikinase: SYN_02966.

[Compounds on the reference map, across all species]
CO2; Pyruvate; Acetyl-CoA; Acetate; Oxaloacetate; Glycine; Glyoxylate; Formate; L-Serine; Formaldehyde; Phosphoenolpyruvate; L-Tyrosine; D-Fructose 6-phosphate; Tetrahydrofolate; Glycerone phosphate; D-Glyceraldehyde 3-phosphate; Methanol; 5,10-Methylenetetrahydrofolate; (S)-Malate; Hydroxypyruvate; Glycerone; 3-Phospho-D-glycerate; D-Ribulose 5-phosphate; Methylamine; Acetyl phosphate; D-Xylulose 5-phosphate; CO; D-Glycerate; 2-Oxoadipate; D-Fructose 1,6-bisphosphate; Tyramine; Dimethylamine; Trimethylamine; Sulfoacetaldehyde; 2-Phospho-D-glycerate; Methanofuran; Coenzyme F420; Formylmethanofuran; O-Phospho-L-serine; S-Formylglutathione; N-Methyl-L-glutamate; Reduced coenzyme F420; Trimethylamine N-oxide; 5,6,7,8-Tetrahydromethanopterin; 5-Formyl-5,6,7,8-tetrahydromethanopterin; Methane; 3-Phosphonooxypyruvate; Coenzyme M; 2-(Methylthio)ethanesulfonate; 5,10-Methenyltetrahydromethanopterin; L-Malyl-CoA; 5,10-Methylenetetrahydromethanopterin; 5-Methyl-5,6,7,8-tetrahydromethanopterin; Coenzyme B; 5-Amino-6-(1-D-ribitylamino)uracil; Coenzyme M 7-mercaptoheptanoylthreonine-phosphate heterodisulfide; 3-Sulfopyruvate; D-arabino-Hex-3-ulose 6-phosphate; (2R)-O-Phospho-3-sulfolactate; (2R)-3-Sulfolactate; S-(Hydroxymethyl)glutathione; (R)-(Homo)2-citrate; 2-Oxopimelate; 2-Oxosuberate; 7-Oxoheptanoic acid; 7-Mercaptoheptanoic acid; 7-Mercaptoheptanoylthreonine; (-)-threo-Iso(homo)2-citrate; (R)-(Homo)3-citrate; (-)-threo-Iso(homo)3-citrate; 5-Methyl-H4SPT; Tetrahydrosarcinapterin; Coenzyme F420-3; Coenzyme F420-1; Coenzyme F420-0; 7,8-Didemethyl-8-hydroxy-5-deazariboflavin; (2S)-Lactyl-2-diphospho-5'-guanosine; (2S)-2-Phospholactate; cis-(Homo)2-aconitate; cis-(Homo)3-aconitate; gamma-Glutamyltyramine; (5-Formylfuran-3-yl)methyl phosphate; [5-(Aminomethyl)furan-3-yl]methyl phosphate; [5-(Aminomethyl)furan-3-yl]methyl diphosphate; (4-{4-[2-(gamma-L-Glutamylamino)ethyl]phenoxymethyl}furan-2-yl)methanamine; 5-Amino-5-(4-hydroxybenzyl)-6-(D-ribitylimino)-5,6-dihydrouracil; Dehydro coenzyme F420-0; Enolpyruvoyl-2-diphospho-5'-guanosine

Name of this pathway: Methane metabolism - Syntrophus aciditrophicus
KEGG pathway sat00680
Class: Metabolism > Energy metabolism

Methane is metabolized principally by methanotrophs and methanogens in the global carbon cycle. Methanotrophs consume methane as the only source of carbon, while methanogens produce methane as a metabolic byproduct. Methylotrophs, which are microorganisms that can obtain energy for growth by oxidizing one-carbon compounds, such as methanol and methane, are situated between methanotrophs and methanogens. Methanogens can obtain energy for growth by converting a limited number of substrates to methane under anaerobic conditions. Three types of methanogenic pathways are known: CO2 to methane, methanol to methane, and acetate to methane. Methanogens use 2-mercaptoethanesulfonate (CoM; coenzyme M) as the terminal methyl carrier in methanogenesis and have four enzymes for CoM biosynthesis. Coenzyme B-Coenzyme M heterodisulfide reductase (Hdr), requiring for the final reaction steps of methanogenic pathway, is divided into two types: cytoplasmic HdrABC in most methanogens and membrane-bound HdrED in Methanosarcina species. In methanotrophs and methyltrophs methane is oxidized to form formaldehyde, which is at the diverging point for further oxidation to CO2 for energy source and assimilation for biosynthesis. There are three pathways that convert formaldehyde to C2 or C3 compounds: serine pathway, ribulose monophosphate pathway, and xylulose monophosphate pathway. The first two pathways are found in prokaryotes and the third is found in yeast. As a special case of methylotrophs, various amines can be used as carbon sources in trimethylamine metabolism.

[Related pathways]
  Glycolysis / Gluconeogenesis; Pentose phosphate pathway; Glycine, serine and threonine metabolism; Lysine biosynthesis; Glyoxylate and dicarboxylate metabolism; Other carbon fixation pathways; Riboflavin metabolism; Folate biosynthesis; Nitrogen metabolism; Sulfur metabolism
